# External stimuli response > pathogen > defense mechanisms > systemic acquired resistance (SAR) > regulatory protein (SNI1)

Organism: Magnolia biondii
Source: MapMan bin assignment (PLAZA 5.0)

Genes assigned to this bin (1):
- MBI07_g06435_MAGBIO

Identifier: 26.9.3.1.3
Parent bin: External stimuli response > pathogen > defense mechanisms > systemic acquired resistance (SAR)
